Organism: Rattus norvegicus (translated from human by orthology)

Regulation collected from pathway and interaction resources:
Signalling regulators without a cited paper, each acts on [this gene product]: Mtor [PhosphoSite, iPTMnet]
Signalling regulators without a cited paper, each activates [this gene product]: Pdpk1 [Wang]

Target: Brd9
Identifier: D4ACF5